480035.4 (emmamglass/ProbioticsAndWomensHealth): Glycerophospholipid metabolism
Organism: Nocardia wallacei
24 reactions and 30 genes.
The model file names no subsystems; reactions are grouped by the subsystem or pathway that their identifiers have in BiGG, VMH, KEGG or MetaCyc, so a group may be only a fragment of its pathway.
The model names genes by KEGG entries, such as xph:XppCFBP6546_13635. These are probably homologs, not this organism's own genes.

1. cardiolipin synthase, EC 2.7.8.-
   2 Phosphatidylglycerol <-> Glycerol + Cardiolipin  (cytosol)
   Genes: xph:XppCFBP6546_13635 or caba:SBC2_45820 or bana:BARAN1_0412

2. Cdp-Diacylglycerol:Phosphatidylglycerol 3-Phosphatidyltransferase, EC 2.7.8.-
   CDP-diacylglycerol + Phosphatidylglycerol <-> Cardiolipin + CMP + H+  (cytosol)
   Genes: frp:AX769_01730 or ntp:CRH09_16545

3. Phosphatidylglycerol cholinephosphohydrolase, EC 3.1.4.3
   Phosphatidylglycerol + H2O <-> H+ + Glycerol-3-phosphate + 1,2-Diacyl-sn-glycerol  (cytosol)
   Genes: nbr:O3I_019520 or nno:NONO_c24950

4. RXN-6841, EC 1.1.5.3, 1.1.99.5
   Glycerol-3-phosphate + FAD <-> Glycerone-phosphate + FADH2  (cytosol)
   Genes: ntp:CRH09_10035 or nbr:O3I_007105 or clb:Clo1100_2356 or ntp:CRH09_06450 or mbry:B1812_07110

5. 1.1.1.8-RXN, EC 1.1.1.94
   NAD + Glycerol-3-phosphate <-> NADH + H+ + Glycerone-phosphate  (cytosol)
   Genes: ntp:CRH09_28305

6. Glycerol-3-Phosphate Dehydrogenase (Nad(P)+)-(Nadp), EC 1.1.1.94
   NADP + Glycerol-3-phosphate <-> NADPH + H+ + Glycerone-phosphate  (cytosol)
   Genes: ntp:CRH09_28305

7. CDPdiacylglycerol:sn-glycerol-3-phosphate 3-phosphatidyltransferase, EC 2.7.8.5
   Glycerol-3-phosphate + CDP-diacylglycerol <-> Phosphatidylglycerophosphate + CMP + H+  (cytosol)
   Genes: ntp:CRH09_25340 or hru:Halru_2656 or nno:NONO_c46250

8. CTP:sn-glycerol-3-phosphate cytidylyltransferase, EC 2.7.7.39
   CTP + Glycerol-3-phosphate <-> CDPglycerol + PPi  (cytosol)

9. Phosphatidylethanolamine Ethanolaminephosphohydrolase, EC 3.1.4.3
   H2O + Phosphatidylethanolamine <-> Phosphoethanolamine + H+ + 1,2-Diacyl-sn-glycerol  (cytosol)
   Genes: nbr:O3I_019520 or nno:NONO_c24950

10. Phsophatidyl-L-serine carboxy-lyase, EC 4.1.1.65
   ps_BS + H+ <-> CO2 + Phosphatidylethanolamine  (cytosol)
   Genes: nno:NONO_c71530 or tth:TT_C0815

11. Phosphatidylethanolamine phosphatidohydrolase, EC 3.1.4.4
   Phosphatidylethanolamine + H2O <-> 1,2-diacyl-sn-glycerol 3-phosphate + H+ + Aminoethanol  (cytosol)
   Genes: ghl:GM160_00320 or tbd:Tbd_1474

12. Ethanolamine Ammonia-Lyase (Acetaldehyde-Forming), EC 4.3.1.7
   Aminoethanol -> NH3 + Acetaldehyde  (cytosol)
   Genes: ntp:CRH09_24535 or nsr:NS506_05889

13. Phosphatidylcholine phosphatidohydrolase, EC 3.1.4.4
   Lecithin + H2O <-> H+ + Choline + 1,2-diacyl-sn-glycerol 3-phosphate  (cytosol)
   Genes: ghl:GM160_00320 or tbd:Tbd_1474

14. CTP:phosphatidate cytidyltransferase, EC 2.7.7.41
   CTP + 1,2-diacyl-sn-glycerol 3-phosphate <-> PPi + CDP-diacylglycerol  (cytosol)
   Genes: ntp:CRH09_27835

15. S-Adenosyl-L-methionine:phosphatidylethanolamine N-methyltransferase, EC 2.1.1.17
   S-Adenosyl-L-methionine + Phosphatidylethanolamine <-> Phosphatidyl-N-methylethanolamine + S-Adenosyl-homocysteine + H+  (cytosol)
   Genes: chj:NCTC10426_01088 or chri:DK842_09400

16. S-Adenosyl-L-Methionine:Phosphatidyl-N-Dimethylethanolamine N-Methyltransferase, EC 2.1.1.71
   Phosphatidyl-N-dimethylethanolamine + S-Adenosyl-L-methionine <-> S-Adenosyl-homocysteine + H+ + Lecithin  (cytosol)
   Genes: chj:NCTC10426_01088 or chri:DK842_09400

17. Phosphatidyl-N-Methylethanolamine N-Methyltransferase, EC 2.1.1.71
   S-Adenosyl-L-methionine + Phosphatidyl-N-methylethanolamine <-> S-Adenosyl-homocysteine + H+ + Phosphatidyl-N-dimethylethanolamine  (cytosol)
   Genes: chj:NCTC10426_01088 or chri:DK842_09400

18. S-adenosylmethionine:diacylglycerylhomoserine N-methyltransferase (diacylglyceryl-N,N,N-trimethylhomoserine-forming)
   DGHS + 3 S-Adenosyl-L-methionine <-> DGTS + 3 S-Adenosyl-homocysteine + 3 H+  (cytosol)
   Genes: tsy:THSYN_17520

19. L-2-Lysophosphatidylethanolamine aldehydohydrolase, EC 3.1.1.5
   L-1-Lysophosphatidylethanolamine + H2O <-> Carboxylic acid + H+ + Glycerophosphoethanolamine  (cytosol)
   Genes: dal:Dalk_2094

20. 1-Acyl-sn-glycero-3-phosphoethanolamine aldehydohydrolase, EC 3.1.1.5
   L-2-Lysophosphatidylethanolamine + H2O <-> Carboxylic acid + H+ + Glycerophosphoethanolamine  (cytosol)
   Genes: dal:Dalk_2094

21. 2-Lysophosphatidylcholine Acylhydrolase, EC 3.1.1.5
   2-Lysolecithin + H2O <-> Carboxylic acid + H+ + Glycerophosphocholine  (cytosol)
   Genes: dal:Dalk_2094

22. Sn-Glycero-3-Phosphocholine Glycerophosphohydrolase, EC 3.1.4.2, 3.1.4.46
   Glycerophosphocholine + H2O -> H+ + Glycerol-3-phosphate + Choline  (cytosol)
   Genes: nbr:O3I_000410 or noz:DMB37_17160 or dva:DAD186_20950

23. 2-Acyl-sn-glycero-3-phosphocholine acylhydrolase, EC 3.1.1.5
   3-Lysolecithin + H2O <-> H+ + Glycerophosphocholine + Fatty acid  (cytosol)
   Genes: dal:Dalk_2094

24. Glycerophosphodiester phosphodiesterase (Glycerophosphoethanolamine), EC 3.1.4.2, 3.1.4.46
   Glycerophosphoethanolamine + H2O -> H+ + Glycerol-3-phosphate + Aminoethanol  (cytosol)
   Genes: nbr:O3I_000410 or noz:DMB37_17160 or dva:DAD186_20950